Organism: Tripterygium wilfordii
Source: MapMan bin assignment (PLAZA 5.0)

Genes assigned to this bin (1):
- TWI59G0279

MapMan bin: RNA biosynthesis > RNA polymerase II-dependent transcription > transcription co-activation > MEDIATOR complex > regulatory kinase module > component MED12
Identifier: 15.3.4.4.4.1
Parent bin: RNA biosynthesis > RNA polymerase II-dependent transcription > transcription co-activation > MEDIATOR complex > regulatory kinase module
